CTP biosynthesis via salvage pathway in Spiroplasma cantharicola

Class: Pyrimidine metabolism. Proteins placed by automatic annotation (unreviewed entries).

Sub-pathway: CTP from cytidine
Step 1 of 3: uridine/cytidine kinase (EC 2.7.1.48). Genes: udk (SCANT_v1c04770, A0A0M4JSK7)
  cytidine + ATP = CMP + ADP + H(+) [RHEA:24674]
  uridine + ATP = UMP + ADP + H(+) [RHEA:16825]
